Organism: Winogradskyella jejuensis. Proteins placed by automatic annotation (unreviewed entries).

Member: tRNA-guanosine(34) preQ1 transglycosylase (EC 2.4.2.29). Genes: tgt (SAMN05444148_0013, A0A1M5JG18)
  7-aminomethyl-7-carbaguanine + guanosine(34) in tRNA = 7-aminomethyl-7-carbaguanosine(34) in tRNA + guanine [RHEA:24104]
Member: S-adenosylmethionine:tRNA ribosyltransferase-isomerase (EC 2.4.99.17). Genes: queA (SAMN05444148_1490, A0A1M5PHK0)
  7-aminomethyl-7-carbaguanosine(34) in tRNA + S-adenosyl-L-methionine = epoxyqueuosine(34) in tRNA + adenine + L-methionine + 2 H(+) [RHEA:32155]
Member: epoxyqueuosine reductase (EC 1.17.99.6). Genes: queG (SAMN05444148_0728, A0A1M5LVS8)
  epoxyqueuosine(34) in tRNA + AH2 = queuosine(34) in tRNA + A + H2O [RHEA:32159]

Pathway: tRNA-queuosine biosynthesis (trna modification) in Winogradskyella jejuensis.
